Transferases: glycosyltransferases (EC 2.4) in the metabolic network rhea_LACLA of Lactococcus lactis subsp. lactis (strain IL1403) (Streptococcus lactis)

- hypoxanthine phosphoribosyltransferase: GMP + diphosphate <=> 5-phospho-alpha-D-ribose 1-diphosphate + guanine [generic compartment 1]. Genes: L25115. EC 2.4.2.8
- hypoxanthine phosphoribosyltransferase: IMP + diphosphate <=> 5-phospho-alpha-D-ribose 1-diphosphate + hypoxanthine [generic compartment 1]. Genes: L25115. EC 2.4.2.8
- ATP phosphoribosyltransferase: diphosphate + 1-(5-phospho-beta-D-ribosyl)-ATP <=> 5-phospho-alpha-D-ribose 1-diphosphate + ATP [generic compartment 1]. Genes: L0066. EC 2.4.2.17
- starch synthase: [(1->4)-alpha-D-glucosyl](n) + ADP-alpha-D-glucose <=> [(1->4)-alpha-D-glucosyl](n+1) + ADP [generic compartment 1]. Genes: L98347. EC 2.4.1.21
- purine-nucleoside phosphorylase: alpha-D-ribose 1-phosphate + a purine nucleobase <=> a purine D-ribonucleoside + phosphate [generic compartment 1]. Genes: L156559. EC 2.4.2.1
- peptidoglycan glycosyltransferase: [GlcNAc-(1->4)-Mur2Ac(oyl-L-Ala-gamma-D-Glu-L-Lys-D-Ala-D-Ala)](n)-di-trans,octa-cis-undecaprenyl diphosphate + beta-D-GlcNAc-(1->4)-Mur2Ac(oyl-L-Ala-gamma-D-Glu-L-Lys-D-Ala-D-Ala)-di-trans,octa-cis-undecaprenyl diphosphate <=> [GlcNAc-(1->4)-Mur2Ac(oyl-L-Ala-gamma-D-Glu-L-Lys-D-Ala-D-Ala)](n+1)-di-trans,octa-cis-undecaprenyl diphosphate + di-trans,octa-cis-undecaprenyl diphosphate [generic compartment 1]. Genes: L62179. EC 2.4.99.28
- tRNA-guanosine(34) preQ1 transglycosylase: guanosine(34) in tRNA + 7-aminomethyl-7-carbaguanine <=> 7-aminomethyl-7-carbaguanosine(34) in tRNA + guanine [generic compartment 1]. Genes: L0361. EC 2.4.2.29
- S-adenosylmethionine:tRNA ribosyltransferase-isomerase: 7-aminomethyl-7-carbaguanosine(34) in tRNA + S-adenosyl-L-methionine <=> epoxyqueuosine(34) in tRNA + adenine + L-methionine [generic compartment 1]. Genes: L16514. EC 2.4.99.17
- purine-nucleoside phosphorylase: 2-deoxy-alpha-D-ribose 1-phosphate + a purine nucleobase <=> a purine 2'-deoxy-D-ribonucleoside + phosphate [generic compartment 1]. Genes: L156559. EC 2.4.2.1
- orotate phosphoribosyltransferase: orotidine 5'-phosphate + diphosphate <=> 5-phospho-alpha-D-ribose 1-diphosphate + orotate [generic compartment 1]. Genes: L80411. EC 2.4.2.10
- xanthine phosphoribosyltransferase: XMP + diphosphate <=> 5-phospho-alpha-D-ribose 1-diphosphate + xanthine [generic compartment 1]. Genes: L159396. EC 2.4.2.22
- adenine phosphoribosyltransferase: diphosphate + AMP <=> 5-phospho-alpha-D-ribose 1-diphosphate + adenine [generic compartment 1]. Genes: L22735. EC 2.4.2.7
- anthranilate phosphoribosyltransferase: diphosphate + N-(5-phospho-beta-D-ribosyl)anthranilate <=> 5-phospho-alpha-D-ribose 1-diphosphate + anthranilate [generic compartment 1]. Genes: L0052. EC 2.4.2.18
- undecaprenyldiphospho-muramoylpentapeptide beta-N-acetylglucosaminyltransferase: UDP + beta-D-GlcNAc-(1->4)-Mur2Ac(oyl-L-Ala-gamma-D-Glu-L-Lys-D-Ala-D-Ala)-di-trans,octa-cis-undecaprenyl diphosphate + H(+) <=> UDP-N-acetyl-alpha-D-glucosamine + Mur2Ac(oyl-L-Ala-gamma-D-Glu-L-Lys-D-Ala-D-Ala)-di-trans,octa-cis-undecaprenyl diphosphate [generic compartment 1]. Genes: L0238. EC 2.4.1.227
- uracil phosphoribosyltransferase: diphosphate + UMP <=> 5-phospho-alpha-D-ribose 1-diphosphate + uracil [generic compartment 1]. Genes: L175538. EC 2.4.2.9
- trehalose 6-phosphate phosphorylase: D-glucose 6-phosphate + beta-D-glucose 1-phosphate <=> alpha,alpha-trehalose 6-phosphate + phosphate [generic compartment 1]. Genes: L39593. EC 2.4.1.216
